A KEGG organism pathway
Organism: Candidatus Vallotiella hemipterorum (Prokaryotes > Bacteria > Betaproteobacteria > Vallotiella)
Genes are placed on KEGG's reference pathway by orthology. The organism may not use every step.

Reactions:
* UDP-N-acetyl-alpha-D-glucosamine => UDP-N-acetyl-3-(1-carboxyvinyl)-D-glucosamine. Phosphoenolpyruvate + UDP-N-acetyl-alpha-D-glucosamine <=> UDP-N-acetyl-3-(1-carboxyvinyl)-D-glucosamine + Orthophosphate (R00660, EC 2.5.1.7). Catalysed by UDP-N-acetylglucosamine 1-carboxyvinyltransferase: murA (MYVALT_E_00420).
* UDP-N-acetyl-3-(1-carboxyvinyl)-D-glucosamine => UDP-N-acetylmuramate. UDP-N-acetylmuramate + NAD+ <=> UDP-N-acetyl-3-(1-carboxyvinyl)-D-glucosamine + NADH + H+ (R03191, EC 1.3.1.98). Catalysed by UDP-N-acetylmuramate dehydrogenase: murB (MYVALT_F_00960).
* UDP-N-acetylmuramate => UDP-N-acetylmuramoyl-L-alanine. ATP + UDP-N-acetylmuramate + L-Alanine <=> ADP + Orthophosphate + UDP-N-acetylmuramoyl-L-alanine (R03193, EC 6.3.2.8). Catalysed by UDP-N-acetylmuramate--alanine ligase: murC (MYVALT_F_00090).
* UDP-N-acetylmuramoyl-L-alanine => UDP-N-acetylmuramoyl-L-alanyl-D-glutamate. ATP + UDP-N-acetylmuramoyl-L-alanine + D-Glutamate <=> ADP + Orthophosphate + UDP-N-acetylmuramoyl-L-alanyl-D-glutamate (R02783, EC 6.3.2.9). Catalysed by UDP-N-acetylmuramoylalanine--D-glutamate ligase: murD (MYVALT_F_00060).
* UDP-N-acetylmuramoyl-L-alanyl-gamma-D-glutamyl-L-lysine + D-Alanyl-D-alanine => UDPMurNAc(oyl-L-Ala-D-gamma-Glu-L-Lys-D-Ala-D-Ala). ATP + UDP-N-acetylmuramoyl-L-alanyl-gamma-D-glutamyl-L-lysine + D-Alanyl-D-alanine <=> ADP + Orthophosphate + UDPMurNAc(oyl-L-Ala-D-gamma-Glu-L-Lys-D-Ala-D-Ala) (R04573, EC 6.3.2.10). Catalysed by UDP-N-acetylmuramoyl-tripeptide--D-alanyl-D-alanine ligase: murF (MYVALT_F_00040).
* UDPMurNAc(oyl-L-Ala-D-gamma-Glu-L-Lys-D-Ala-D-Ala) + di-trans,poly-cis-Undecaprenyl phosphate => MurAc(oyl-L-Ala-D-gamma-Glu-L-Lys-D-Ala-D-Ala)-diphospho-undecaprenol. UDPMurNAc(oyl-L-Ala-D-gamma-Glu-L-Lys-D-Ala-D-Ala) + di-trans,poly-cis-Undecaprenyl phosphate <=> UMP + MurAc(oyl-L-Ala-D-gamma-Glu-L-Lys-D-Ala-D-Ala)-diphospho-undecaprenol (R05629, EC 2.7.8.13). Catalysed by phospho-N-acetylmuramoyl-pentapeptide-transferase: mraY (MYVALT_F_00050).
* MurAc(oyl-L-Ala-D-gamma-Glu-L-Lys-D-Ala-D-Ala)-diphospho-undecaprenol => Undecaprenyl-diphospho-N-acetylmuramoyl-(N-acetylglucosamine)-L-alanyl-gamma-D-glutamyl-L-lysyl-D-alanyl-D-alanine. MurAc(oyl-L-Ala-D-gamma-Glu-L-Lys-D-Ala-D-Ala)-diphospho-undecaprenol + UDP-N-acetyl-alpha-D-glucosamine <=> Undecaprenyl-diphospho-N-acetylmuramoyl-(N-acetylglucosamine)-L-alanyl-gamma-D-glutamyl-L-lysyl-D-alanyl-D-alanine + UDP (R05662, EC 2.4.1.227). Catalysed by UDP-N-acetylglucosamine--N-acetylmuramyl-(pentapeptide) pyrophosphoryl-undecaprenol N-acetylglucosamine transferase: murG (MYVALT_F_00080).
* UDP-N-acetylmuramoyl-L-alanyl-D-glutamate => UDP-N-acetylmuramoyl-L-alanyl-gamma-D-glutamyl-meso-2,6-diaminopimelate. ATP + UDP-N-acetylmuramoyl-L-alanyl-D-glutamate + meso-2,6-Diaminoheptanedioate <=> ADP + Orthophosphate + UDP-N-acetylmuramoyl-L-alanyl-gamma-D-glutamyl-meso-2,6-diaminopimelate (R02788, EC 6.3.2.13). Catalysed by UDP-N-acetylmuramoyl-L-alanyl-D-glutamate--2,6-diaminopimelate ligase: murE (MYVALT_F_00030).
* UDP-N-acetylmuramoyl-L-alanyl-gamma-D-glutamyl-meso-2,6-diaminopimelate + D-Alanyl-D-alanine => UDP-N-acetylmuramoyl-L-alanyl-D-glutamyl-6-carboxy-L-lysyl-D-alanyl-D-alanine. ATP + UDP-N-acetylmuramoyl-L-alanyl-gamma-D-glutamyl-meso-2,6-diaminopimelate + D-Alanyl-D-alanine <=> ADP + Orthophosphate + UDP-N-acetylmuramoyl-L-alanyl-D-glutamyl-6-carboxy-L-lysyl-D-alanyl-D-alanine (R04617, EC 6.3.2.10). Catalysed by UDP-N-acetylmuramoyl-tripeptide--D-alanyl-D-alanine ligase: murF.
* UDP-N-acetylmuramoyl-L-alanyl-D-glutamyl-6-carboxy-L-lysyl-D-alanyl-D-alanine + di-trans,poly-cis-Undecaprenyl phosphate => Undecaprenyl-diphospho-N-acetylmuramoyl-L-alanyl-D-glutamyl-meso-2,6-diaminopimeloyl-D-alanyl-D-alanine. UDP-N-acetylmuramoyl-L-alanyl-D-glutamyl-6-carboxy-L-lysyl-D-alanyl-D-alanine + di-trans,poly-cis-Undecaprenyl phosphate <=> UMP + Undecaprenyl-diphospho-N-acetylmuramoyl-L-alanyl-D-glutamyl-meso-2,6-diaminopimeloyl-D-alanyl-D-alanine (R05630, EC 2.7.8.13). Catalysed by phospho-N-acetylmuramoyl-pentapeptide-transferase: mraY.
* Undecaprenyl-diphospho-N-acetylmuramoyl-L-alanyl-D-glutamyl-meso-2,6-diaminopimeloyl-D-alanyl-D-alanine => Undecaprenyl-diphospho-N-acetylmuramoyl-(N-acetylglucosamine)-L-alanyl-D-glutamyl-meso-2,6-diaminopimeloyl-D-alanyl-D-alanine. Undecaprenyl-diphospho-N-acetylmuramoyl-L-alanyl-D-glutamyl-meso-2,6-diaminopimeloyl-D-alanyl-D-alanine + UDP-N-acetyl-alpha-D-glucosamine <=> Undecaprenyl-diphospho-N-acetylmuramoyl-(N-acetylglucosamine)-L-alanyl-D-glutamyl-meso-2,6-diaminopimeloyl-D-alanyl-D-alanine + UDP (R05032, EC 2.4.1.227). Catalysed by UDP-N-acetylglucosamine--N-acetylmuramyl-(pentapeptide) pyrophosphoryl-undecaprenol N-acetylglucosamine transferase: murG.
* UDP-N-acetyl-3-(1-carboxyvinyl)-D-glucosamine => UDP-N-acetylmuramate. UDP-N-acetylmuramate + NADP+ <=> UDP-N-acetyl-3-(1-carboxyvinyl)-D-glucosamine + NADPH + H+ (R03192, EC 1.3.1.98). Catalysed by UDP-N-acetylmuramate dehydrogenase: murB.
* D-Alanine <=> D-Alanyl-D-alanine. ATP + 2 D-Alanine <=> ADP + Orthophosphate + D-Alanyl-D-alanine (R01150, EC 6.3.2.4). Catalysed by D-alanine-D-alanine ligase: ddl (MYVALT_F_00100).
* trans,trans-Farnesyl diphosphate => di-trans,poly-cis-Undecaprenyl diphosphate. trans,trans-Farnesyl diphosphate + 8 Isopentenyl diphosphate <=> di-trans,poly-cis-Undecaprenyl diphosphate + 8 Diphosphate (R06447, EC 2.5.1.31). Catalysed by undecaprenyl diphosphate synthase: uppS (MYVALT_F_03140).
* di-trans,poly-cis-Undecaprenyl diphosphate => di-trans,poly-cis-Undecaprenyl phosphate. di-trans,poly-cis-Undecaprenyl diphosphate + H2O <=> di-trans,poly-cis-Undecaprenyl phosphate + Orthophosphate (R05627, EC 3.6.1.27). Catalysed by undecaprenyl-diphosphatase: uppP1 (MYVALT_G_02150).

Other genes on the map:
* mrcA (MYVALT_E_00340): Penicillin-binding protein 1A [K05366; EC 2.4.99.28, 3.4.16.4]
* penA (MYVALT_F_00020): Penicillin-binding protein 2 [K03587; EC 3.4.16.4]
* ftsW (MYVALT_F_00070): Lipid II flippase FtsW [K03588; EC 2.4.99.28]
* mrdB (MYVALT_G_00470): Peptidoglycan glycosyltransferase MrdB [K05837; EC 2.4.99.28]
* mrdA (MYVALT_G_00480): Penicillin-binding protein 2 [K05515; EC 3.4.16.4]
* dacA (MYVALT_G_00880): D-alanyl-D-alanine carboxypeptidase DacA [K07258; EC 3.4.16.4]

Compounds on the reference map, across all species:
UDP-N-acetyl-alpha-D-glucosamine; D-Alanine; trans,trans-Farnesyl diphosphate; UDP-N-acetylmuramoyl-L-alanyl-D-glutamate; D-Alanyl-D-alanine; UDP-N-acetylmuramate; UDP-N-acetylmuramoyl-L-alanine; di-trans,poly-cis-Undecaprenyl diphosphate; UDP-N-acetyl-3-(1-carboxyvinyl)-D-glucosamine; UDPMurNAc(oyl-L-Ala-D-gamma-Glu-L-Lys-D-Ala-D-Ala); MurAc(oyl-L-Ala-D-gamma-Glu-L-Lys-D-Ala-D-Ala)-diphospho-undecaprenol; UDP-N-acetylmuramoyl-L-alanyl-gamma-D-glutamyl-meso-2,6-diaminopimelate; UDP-N-acetylmuramoyl-L-alanyl-D-glutamyl-6-carboxy-L-lysyl-D-alanyl-D-alanine; UDP-N-acetylmuramoyl-L-alanyl-gamma-D-glutamyl-L-lysine; Undecaprenyl-diphospho-N-acetylmuramoyl-(N-acetylglucosamine)-L-alanyl-gamma-D-glutamyl-L-lysyl-D-alanyl-D-alanine; Undecaprenyl-diphospho-N-acetylmuramoyl-(N-acetylglucosamine)-L-alanyl-D-isoglutaminyl-L-lysyl-D-alanyl-D-alanine; Undecaprenyl-diphospho-N-acetylmuramoyl-(N-acetylglucosamine)-L-alanyl-D-isoglutaminyl-L-lysyl-(glycyl)5-D-alanyl-D-alanine; Crosslinked peptidoglycan; Undecaprenyl-diphospho-N-acetylmuramoyl-L-alanyl-D-glutamyl-meso-2,6-diaminopimeloyl-D-alanyl-D-alanine; Undecaprenyl-diphospho-N-acetylmuramoyl-(N-acetylglucosamine)-L-alanyl-D-glutamyl-meso-2,6-diaminopimeloyl-D-alanyl-D-alanine; Undecaprenyl-diphospho-N-acetylmuramoyl-(N-acetylglucosamine)-L-alanyl-D-isoglutaminyl-L-lysyl-(glycyl)-D-alanyl-D-alanine; Undecaprenyl-diphospho-N-acetylmuramoyl-(N-acetylglucosamine)-L-alanyl-D-isoglutaminyl-L-lysyl-(glycyl)3-D-alanyl-D-alanine; Undecaprenyl-diphospho-N-acetylmuramoyl-(N-acetylglucosamine)-L-alanyl-gamma-D-glutamyl-L-lysyl-(L-alanyl-L-alanyl)-D-alanyl-D-alanine; Undecaprenyl-diphospho-N-acetylmuramoyl-(N-acetylglucosamine)-L-alanyl-gamma-D-glutamyl-L-lysyl-(L-alanyl)-D-alanyl-D-alanine; di-trans,poly-cis-Undecaprenyl phosphate; di-trans,poly-cis-Undecaprenol; UDP-N-acetyl-alpha-D-muramoyl-L-alanyl-L-glutamate

Name of this pathway: Peptidoglycan biosynthesis - Candidatus Vallotiella hemipterorum
KEGG pathway vtr00550
Class: Metabolism > Glycan biosynthesis and metabolism

Peptidoglycan is a macromolecule made of long aminosugar strands cross-linked by short peptides. It forms the cell wall in bacteria surrounding the cytoplasmic membrane. The glycan strands are typically comprised of repeating N-acetylglucosamine (GlcNAc) and N-acetylmuramic acid (MurNAc) disaccharides. Each MurNAc is linked to a peptide of three to five amino acid residues. Disaccharide subunits are first assembled on the cytoplasmic side of the bacterial membrane on a polyisoprenoid anchor (lipid I and II). Polymerization of disaccharide subunits by transglycosylases and cross-linking of glycan strands by transpeptidases occur on the other side of the membrane. Bacterial cell wall biosynthesis inhibitors form a major class of antibiotics.

Related pathways:
* D-Amino acid metabolism; Amino sugar and nucleotide sugar metabolism; Terpenoid backbone biosynthesis
